A KEGG organism pathway
Organism: Caulobacter henricii (Prokaryotes > Bacteria > Alphaproteobacteria > Caulobacter)
Derived from the reference map by orthology, which does not show that the pathway is active here.

[Genes]
* AQ619_06085: D-alanyl-D-alanine dipeptidase [K08641; EC 3.4.13.22]
* AQ619_12015: D-alanine--D-alanine ligase [K01921; EC 6.3.2.4]
* AQ619_08120: alanine racemase [K01775; EC 5.1.1.1]
* AQ619_04750: UDP-N-acetylmuramoylalanyl-D-glutamyl-2,6-diaminopimelate--D-alanyl-D-alanine ligase [K01929; EC 6.3.2.10]
* mraY (AQ619_04755): phospho-N-acetylmuramoyl-pentapeptide-transferase [K01000; EC 2.7.8.13]
* AQ619_04785: UDP-diphospho-muramoylpentapeptide beta-N-acetylglucosaminyltransferase [K02563; EC 2.4.1.227]

Name of this pathway: Vancomycin resistance - Caulobacter henricii
KEGG pathway chq01502
Class: Human Diseases > Drug resistance: antimicrobial
